Endocytosis - Biomphalaria glabrata (bloodfluke planorb)
KEGG pathway bgt04144
Organism: Biomphalaria glabrata (bloodfluke planorb) (Eukaryotes > Animals > other Protostomes > Mollusks)
Genes are placed on KEGG's reference pathway by orthology. The organism may not use every step.
Only part of this genome's gene assignments is listed here.
Class: Cellular Processes > Transport and catabolism

Endocytosis is a mechanism for cells to remove ligands, nutrients, and plasma membrane (PM) proteins, and lipids from the cell surface, bringing them into the cell interior. Transmembrane proteins entering through clathrin-dependent endocytosis (CDE) have sequences in their cytoplasmic domains that bind to the APs (adaptor-related protein complexes) and enable their rapid removal from the PM. In addition to APs and clathrin, there are numerous accessory proteins including dynamin. Depending on the various proteins that enter the endosome membrane, these cargoes are sorted to distinct destinations. Some cargoes, such as nutrient receptors, are recycled back to the PM. Ubiquitylated membrane proteins, such as activated growth-factor receptors, are sorted into intraluminal vesicles and eventually end up in the lysosome lumen via multivesicular endosomes (MVEs). There are distinct mechanisms of clathrin-independent endocytosis (CIE) depending upon the cargo and the cell type.

## Interactions and regulation (reference wiring, genes placed by orthology)
106050376 [TGFBR1] phosphorylates 106058168 [SMAD3].
The complex of 106064565 [SH3KBP1] + 106068753 [SH3GL]/106056742 [SH3GLB1] + 106052457 [CBL] binds 106066507 [EGFR]/106071935 [FGFR3].
The complex of 106052553 [EPN] + 106060394 [EPS15] binds 106066507 [EGFR]/106071935 [FGFR3].
106052457 [CBL] group (106052457 [CBL], 106077134 [MDM2], 106057721 [RNF41], 106055015 [SMURF], 106068453 [WWP1]) ubiquitinates 106066507 [EGFR]/106071935 [FGFR3].
106064370 [SRC] phosphorylates 106060085 [CAV3].
106073103 [VPS45] binds 106067405 [RBSN].
106067405 [RBSN] binds 106065045 [EHD1].
106065045 [EHD1] binds 106073495 [RAB11FIP1_2_5].
106073495 [RAB11FIP1_2_5] binds 106054741 [RAB11A]/106077987 [RAB11B].
106079226 [CHMP5] binds 106052905 [VPS4]/106063428 [VPS4].
106052905 [VPS4]/106063428 [VPS4] binds 106078480 [VTA1].
106060045 [CHMP7] binds 106077495 [CHMP4A_B]/106079177 [CHMP4A_B].
106077495 [CHMP4A_B]/106079177 [CHMP4A_B] binds 106067781 [PDCD6IP].
106066331 [CHMP1]/106079529 [CHMP1] binds the complex of 106052905 [VPS4]/106063428 [VPS4] + 106078480 [VTA1] and 106066278 [CHMP2A]/106057597 [CHMP2B].
106065411 [HGS] binds 106068640 [STAM].
106072545 [FAM125] binds 106067781 [PDCD6IP].

## Genes
106061274: 1-phosphatidylinositol-4-phosphate 5-kinase [K00889; EC 2.7.1.68]
106069803: beta-adrenergic receptor kinase 2-like [K00910; EC 2.7.11.15]
106073444: phospholipase D1/2 [K01115; EC 3.1.4.4]
106060190: LOW QUALITY PROTEIN: dynamin-1-like [K01528; EC 3.6.5.5]
106054683: GTPase HRas-like [K02833]
106052652: heat shock 70 kDa protein-like [K03283]
106056293: heat shock protein 70 A1-like isoform X1 [K03283]
106059136: heat shock protein 70 B2-like [K03283]
106067005: heat shock protein 70 B2-like [K03283]
106067477: heat shock 70 kDa protein cognate 4 [K03283]
106075415: heat shock protein 70 B2-like [K03283]
106078843: heat shock 70 kDa protein II-like [K03283]
106079714: heat shock protein 70 A1-like [K03283]
106079717: LOW QUALITY PROTEIN: heat shock 70 kDa protein-like [K03283]
106079728: heat shock protein 70 A1-like [K03283]
106066507: epidermal growth factor receptor-like isoform X1 [K04361; EC 2.7.10.1]
106050612: cdc42 homolog [K04393]
106065068: cell division control protein 42 homolog [K04393]
106069584: cdc42 homolog [K04393]
106072916: cdc42 homolog [K04393]
106055827: beta-arrestin [K04439]
106064069: ras-like GTP-binding protein Rho1 [K04513]
106077072: ras-like GTP-binding protein rhoA [K04513]
106077894: ras-like GTP-binding protein RHO [K04513]
106077895: LOW QUALITY PROTEIN: ras-like GTP-binding protein RHO [K04513]
106077971: ras-like GTP-binding protein Rho1 [K04513]
106074973: clathrin light chain A-like isoform X1 [K04644]
106065466: clathrin heavy chain 1 [K04646]
106050376: TGF-beta receptor type-1 [K04674; EC 2.7.11.30]
106055015: E3 ubiquitin ligase SMURF1/2 [K04678; EC 2.3.2.26]
106068640: signal transducing adaptor molecule [K04705]
106052457: E3 ubiquitin-protein ligase CBL [K04707; EC 2.3.2.27]
106071935: fibroblast growth factor receptor 4-like isoform X1 [K05094; EC 2.7.10.1]
106068453: NEDD4-like E3 ubiquitin-protein ligase WWP1 [K05633; EC 2.3.2.26]
106064370: tyrosine-protein kinase Src [K05704; EC 2.7.10.2]
106062733: actin-related protein 2/3 complex subunit 5-like protein [K05754]
106054136: actin related protein 2/3 complex, subunit 4 [K05755]
106055854: actin related protein 2/3 complex, subunit 3 [K05756]
106061883: actin related protein 2/3 complex, subunit 1A/1B [K05757]
106059031: actin related protein 2/3 complex, subunit 2 [K05758]
106056069: atypical protein kinase C iota type [K06069; EC 2.7.11.13]
106053928: partitioning defective 6 homolog beta-like [K06093]
106050756: transferrin receptor protein 1-like [K06503]
106078466: cation-independent mannose-6-phosphate receptor-like [K06564]
106077134: E3 ubiquitin-protein ligase Mdm2 [K06643; EC 2.3.2.27]
106070469: ras-related protein Rab-35-like isoform X1 [K07876]
106063407: ras-related protein Rab-5B-like [K07888]
106066504: ras-related protein Rab-5C-like [K07889]
106073645: ras-related protein Rab-5C-like [K07889]
106052316: ras-related protein Rab-7a-like [K07897; EC 3.6.5.2]
106051305: ras-related protein Rab-8A-like [K07901]
106078147: ras-related protein Rab-10 [K07903]
106054741: ras-related protein Rab-11B-like [K07904]
106077987: ras-related protein Rab-11B-like [K07905]
106060154: ADP-ribosylation factor 3-like [K07937]
106060155: ADP-ribosylation factor-like [K07937]
106075196: ADP-ribosylation factor 1 [K07937]
106077943: ADP-ribosylation factor-like [K07937]
106053066: ADP-ribosylation factor 3-like [K07938]
106058440: ADP-ribosylation factor 4-like [K07939]
106065494: ADP-ribosylation factor 6 [K07941]
106074042: G protein-coupled receptor kinase [K08291; EC 2.7.11.16]
106053293: F-actin-capping protein subunit alpha-2-like [K10364]
106074887: F-actin-capping protein subunit beta-like isoform X1 [K10365]
106073099: kinesin heavy chain-like isoform X1 [K10396; EC 5.6.1.3]
106068753: endophilin-A [K11247]
106056742: endophilin-B1 [K11248]
106054406: AP-2 complex subunit alpha-2-like [K11824]
106073779: AP-2 complex subunit beta-1 [K11825]
106067585: AP-2 complex subunit mu-1 [K11826]
106080246: AP-2 complex subunit sigma-1 [K11827]
106066160: ubiquitin carboxyl-terminal hydrolase 8 [K11839; EC 3.4.19.12]
106054623: STAM-binding protein [K11866; EC 3.4.19.12]
106057721: E3 ubiquitin-protein ligase NRDP1 [K11981; EC 2.3.2.27]
106065411: hepatocyte growth factor-regulated tyrosine kinase substrate [K12182]
106078154: tumor susceptibility gene 101 protein-like [K12183]
106064315: vacuolar protein sorting-associated protein 28 homolog [K12184]
106056160: vacuolar protein sorting-associated protein 37B-like [K12185]
106075977: vacuolar protein sorting-associated protein 37A-like [K12185]
106072545: ESCRT-I complex subunit MVB12 [K12186]
106079882: vacuolar-sorting protein SNF8-like [K12188]
106058447: vacuolar protein-sorting-associated protein 25-like [K12189]
106059425: vacuolar protein-sorting-associated protein 36-like [K12190]
106066278: charged multivesicular body protein 2a [K12191]
106057597: charged multivesicular body protein 2b-A-like [K12192]
106077495: charged multivesicular body protein 4b-like [K12194]
106079177: charged multivesicular body protein 4b-like [K12194]
106074101: charged multivesicular body protein 6-A-like [K12195]
106076416: charged multivesicular body protein 6-A-like [K12195]
106052905: spastin-like [K12196]
106063428: vacuolar protein sorting-associated protein 4A-like isoform X1 [K12196]
106066331: charged multivesicular body protein 1b-like [K12197]
106079529: charged multivesicular body protein 1-like [K12197]
106079226: charged multivesicular body protein 5 [K12198]
106078480: vacuolar protein sorting-associated protein VTA1 [K12199]
106067781: programmed cell death 6-interacting protein-like [K12200]
106064565: SH3 domain-containing kinase-binding protein 1 [K12470]
106052553: epsin [K12471]
106060394: epidermal growth factor receptor substrate 15 [K12472]
106061111: low density lipoprotein receptor adapter protein 1 [K12474]
106077293: early endosome antigen 1 [K12478]
106073103: vacuolar protein sorting-associated protein 45 [K12479]
106067405: rabenosyn-5 [K12481]
106069732: RUN and FYVE domain-containing protein 1/2 [K12482]
106065045: EH domain-containing protein 3-like [K12483]
106073495: Rab11 family-interacting protein 1/2/5 [K12484]
106054770: Rab11 family-interacting protein 3/4 [K12485]
106061314: stromal membrane-associated protein [K12486]
106064043: G protein-coupled receptor kinase interactor 2 [K12487]
106055886: Arf-GAP with SH3 domain, ANK repeat and PH domain-containing protein [K12488]
106079216: arf-GAP with coiled-coil, ANK repeat and PH domain-containing protein 2-like isoform X1 [K12489]
106055050: Arf-GAP with GTPase, ANK repeat and PH domain-containing protein 1/3/4/5/6/9/11 [K12491]
106078326: ADP-ribosylation factor GTPase-activating protein 2/3 [K12493]
106056322: PH and SEC7 domain-containing protein [K12494]
106055011: IQ motif and SEC7 domain-containing protein [K12495]
106060085: caveolin 3 [K12959]
106057372: folate receptor beta-like [K13649]
106066843: phosphatidylinositol-4-phosphate 5-kinase-like protein 1 [K13712; EC 2.7.1.68]
106060045: charged multivesicular body protein 7-like [K15053]
106069273: actin-related protein 2-A [K17260]
106073477: sorting nexin-2-like isoform X1 [K17917]
106050935: sorting nexin-12-like [K17918]
106053922: sorting nexin-4-like isoform X1 [K17919]
106054722: sorting nexin-5-like [K17920]
106071220: sorting nexin-6-like [K17920]
106067962: Arf-GAP with Rho-GAP domain, ANK repeat and PH domain-containing protein 1 [K18439]
106053778: cytohesin [K18441]
106068939: brefeldin A-inhibited guanine nucleotide-exchange protein [K18442]
106075035: Golgi-specific brefeldin A-resistance guanine nucleotide exchange factor 1 [K18443]
106054996: WASH complex subunit 1 [K18461]
106050929: WASH complex subunit 3 [K18463]
106074861: WASH complex subunit 5 [K18464]
106061557: WASH complex subunit 4 [K18465]
106061081: vacuolar protein sorting-associated protein 26A/B [K18466]
106065956: vacuolar protein sorting-associated protein 29 [K18467]
106066094: vacuolar protein sorting-associated protein 35 [K18468]
106068787: actin-related protein 3 [K18584]
106061474: spartin [K19366]
106052287: maspardin [K19367]
106053833: protrudin [K19368]
106058135: WAS/WASL-interacting protein [K19475]
106051278: vacuolar protein sorting-associated protein IST1 [K19476]
106058168: mothers against decapentaplegic homolog 3 [K23605]
106054109: neural Wiskott-Aldrich syndrome protein [K23612]
